Organism: Pseudogracilibacillus auburnensis. Proteins placed by automatic annotation (unreviewed entries).

Sub-pathway: L-threonine from L-aspartate
Step 1 of 5: aspartate kinase (EC 2.7.2.4). Genes: DFR56_11244 (A0A2V3VTJ4), DFR56_103166 (A0A2V3W6K6)
  L-aspartate + ATP = 4-phospho-L-aspartate + ADP [RHEA:23776]
Step 2 of 5: aspartate-semialdehyde dehydrogenase (EC 1.2.1.11). Genes: asd (DFR56_103165, A0A2V3W3X2)
  L-aspartate 4-semialdehyde + phosphate + NADP(+) = 4-phospho-L-aspartate + NADPH + H(+) [RHEA:24284]
Step 3 of 5: homoserine dehydrogenase (EC 1.1.1.3). Genes: DFR56_11086 (A0A2V3VVA1)
  L-homoserine + NADP(+) = L-aspartate 4-semialdehyde + NADPH + H(+) [RHEA:15761]
Step 4 of 5: homoserine kinase (EC 2.7.1.39). Genes: thrB (DFR56_11088, A0A2V3VY03)
  L-homoserine + ATP = O-phospho-L-homoserine + ADP + H(+) [RHEA:13985]
Step 5 of 5: threonine synthase (EC 4.2.3.1). Genes: DFR56_11087 (A0A2V3VUK0)
  O-phospho-L-homoserine + H2O = L-threonine + phosphate [RHEA:10840]

Pathway: L-threonine biosynthesis (amino-acid biosynthesis) in Pseudogracilibacillus auburnensis.
